# Streptomycin biosynthesis - Bradyrhizobium vignae
KEGG pathway bvz00521
Organism: Bradyrhizobium vignae (Prokaryotes > Bacteria > Alphaproteobacteria > Bradyrhizobium)
Genes are placed on KEGG's reference pathway by orthology. The organism may not use every step.
Class: Metabolism > Biosynthesis of other secondary metabolites

Streptomycin is an aminocyclitol-aminoglycoside antibiotic produced by Streptomyces griseus. Streptomycin consists of aminocyclitol (streptidine), 6-deoxyhexose (streptose), and N-methyl-L-glucosamine moieties, which are formed by independent biosynthetic pathways. All of the moieties are derived from D-glucose. The streptidine moiety is synthesized via myo-inositol, which is then oxidized at C-1 and transaminated to give scyllo-inosamine. After phosphorylation, the compound is transamidinated by arginine. The same procedure is repeated at the C-3 position. The streptose moiety is made from D-glucose via a dTDP-glucose pathway. The exact biosynthetic route for the N-methyl-L-glucosamine moiety is unknown, though the biosynthetic gene cluster have been proposed.

[dTDP-L-Rha biosynthesis, Glc-1P => dTDP-L-Rha (module M00793, complete in this genome)]
(1) D-Glucose 1-phosphate => dTDP-glucose. dTTP + D-Glucose 1-phosphate <=> Diphosphate + dTDP-glucose (R02328, EC 2.7.7.24). Catalysed by glucose-1-phosphate thymidylyltransferase: rffH (BRAD3257_2831), rffH (BRAD3257_3112), BRAD3257_5343.
(2) dTDP-glucose => dTDP-4-oxo-6-deoxy-D-glucose. dTDP-glucose <=> dTDP-4-oxo-6-deoxy-D-glucose + H2O (R06513, EC 4.2.1.46). Catalysed by dTDP-glucose 4,6-dehydratase: rmlB (BRAD3257_2829), rffG (BRAD3257_3122).
(3) dTDP-4-oxo-6-deoxy-D-glucose <=> dTDP-4-dehydro-beta-L-rhamnose (R06514, EC 5.1.3.13). Catalysed by dTDP-4-dehydrorhamnose 3,5-epimerase: rmlC (BRAD3257_2828), BRAD3257_2868.
(4) dTDP-4-dehydro-beta-L-rhamnose => dTDP-L-rhamnose. dTDP-L-rhamnose + NADP+ <=> dTDP-4-dehydro-beta-L-rhamnose + NADPH + H+ (R02777, EC 1.1.1.133). Catalysed by dTDP-4-dehydrorhamnose reductase: rmlD (BRAD3257_7328), BRAD3257_2830.

[Further reactions]
D-Glucose 1-phosphate <=> D-Glucose 6-phosphate (R08639, EC 5.4.2.2). Catalysed by phosphoglucomutase: pgm (BRAD3257_6673); phosphomannomutase / phosphoglucomutase: BRAD3257_8559.
D-Glucose 6-phosphate <=> 1D-myo-Inositol 3-phosphate (R07324, EC 5.5.1.4). Catalysed by myo-inositol-1-phosphate synthase: ino (BRAD3257_5340).
1D-myo-Inositol 3-phosphate => myo-Inositol. 1D-myo-Inositol 3-phosphate + H2O <=> myo-Inositol + Orthophosphate (R01187, EC 3.1.3.25). Catalysed by myo-inositol-1(or 4)-monophosphatase: suhB (BRAD3257_8118), BRAD3257_1122.
D-Glucose => D-Glucose 6-phosphate. ATP + D-Glucose <=> ADP + D-Glucose 6-phosphate (R00299, EC 2.7.1.2). Catalysed by glucokinase: glk (BRAD3257_4469).

[Compounds on the reference map, across all species]
D-Glucose; D-Glucose 6-phosphate; D-Glucose 1-phosphate; myo-Inositol; Streptomycin; dTDP-4-dehydro-beta-L-rhamnose; 2,4,6/3,5-Pentahydroxycyclohexanone; dTDP-glucose; Streptidine 6-phosphate; Streptomycin 6-phosphate; 1-Amino-1-deoxy-scyllo-inositol; Dihydrostreptomycin 6-phosphate; 1-Amino-1-deoxy-scyllo-inositol 4-phosphate; 1-Guanidino-1-deoxy-scyllo-inositol 4-phosphate; 1D-1-Guanidino-3-amino-1,3-dideoxy-scyllo-inositol; dTDP-L-rhamnose; dTDP-L-dihydrostreptose; 1D-myo-Inositol 3-phosphate; 1-Guanidino-1-deoxy-scyllo-inositol; 1D-1-Guanidino-1-deoxy-3-dehydro-scyllo-inositol; O-(1->4)-alpha-L-Dihydrostreptosyl-streptidine 6-phosphate; NDP-N-methyl-L-glucosamine; N1-Amidinostreptamine 6-phosphate; dTDP-4-oxo-6-deoxy-D-glucose

[Modules complete in this genome]
dTDP-L-Rha biosynthesis, Glc-1P => dTDP-L-Rha (M00793)

[Related pathways]
Polyketide sugar unit biosynthesis
